Organism: Zea mays
Source: MapMan bin assignment (PLAZA 5.0)

GTP-cyclohydrolase (2):
LOC100283069, LOC100193984

Dihydroneopterin aldolase (3):
LOC100280848, LOC103643202, Zm00001eb027530

MapMan bin: Coenzyme metabolism > tetrahydrofolate metabolism > pterin biosynthesis
Identifier: 7.5.2
Parent bin: Coenzyme metabolism > tetrahydrofolate metabolism
Child terms with annotated genes: Coenzyme metabolism > tetrahydrofolate metabolism > pterin biosynthesis > GTP-cyclohydrolase (GCH1) (2); Coenzyme metabolism > tetrahydrofolate metabolism > pterin biosynthesis > dihydroneopterin aldolase (3)
